MapMan bin: Protein homeostasis > proteolysis > metallopeptidase activities > FtsH endopeptidase activities > FtsH mitochondrial protease complexes > FtsH3/10 matrix-AAA protease heterodimers > component prohibitin
Species: Lactuca sativa
Database: MapMan bin assignment (PLAZA 5.0)
Identifier: 19.4.5.8.1.2.2
Parent bin: Protein homeostasis > proteolysis > metallopeptidase activities > FtsH endopeptidase activities > FtsH mitochondrial protease complexes > FtsH3/10 matrix-AAA protease heterodimers

Genes assigned to this bin (3):
- Lsat_1_v5_gn_0_11921
- Lsat_1_v5_gn_2_93661
- Lsat_1_v5_gn_4_185640
